Organism: Pseudomonas karstica. Proteins placed by automatic annotation (unreviewed entries).

Sub-pathway: sn-glycerol 3-phosphate from glycerol
Step 1 of 1: glycerol kinase (EC 2.7.1.30). Genes: glpK (GIR22_06730, A0A7X2RTC4)
  glycerol + ATP = sn-glycerol 3-phosphate + ADP + H(+) [RHEA:21644]

Pathway: glycerol degradation via glycerol kinase pathway (polyol metabolism) in Pseudomonas karstica.
